One subsystem of EMBL GEMs Deinococcus misasensis DSM 22328, a genome-scale metabolic model of Deinococcus misasensis DSM 22328: 7 reactions and 4 genes.
The model file names no subsystems; reactions are grouped by the subsystem or pathway that their identifiers have in BiGG, VMH, KEGG or MetaCyc, so a group may be only a fragment of its pathway.

reaction | equation | compartment | EC | gene rule | PMID
4 Hydroxyphenylpyruvateoxygen oxidoreductase | 3-(4-Hydroxyphenyl)pyruvate + O2 -> CO2 + Homogentisate | cytosol | 1.13.11.27 | WP_051964549.1 | -
Homogentisateoxygen 1 2 oxidoreductase  decyclizing | O2 + Homogentisate -> H+ + 4 Maleylacetoacetate | cytosol | 1.13.11.5 | - | -
Maleylacetoacetate isomerase | 4 Maleylacetoacetate -> 4 Fumarylacetoacetate | cytosol | 5.2.1.2 | - | -
Fumarylacetoacetase | H2O + 4 Fumarylacetoacetate -> Acetoacetate + Fumarate + H+ | cytosol | 3.7.1.2 | WP_034341928.1 | -
5 carboxymethyl 2 hydroxymuconate delta isomerase | 5-Carboxymethyl-2-hydroxymuconate -> 5-Carboxy-2-oxohept-3-enedioate | cytosol | 5.3.3.10 | - | -
2-hydroxyhepta-2,4-diene-1,7-dioate isomerase | 2-Hydroxyhepta-2-4-dienedioate <-> 2-Oxohept-3-ene-1,7-dioate | cytosol | - | WP_034339131.1 | -
2-oxo-hept-3-ene-1,7-dioate hydratase | H2O + 2-Oxohept-3-ene-1,7-dioate -> 2,4-Dihydroxyhept-2-enedioate | cytosol | 4.2.1.- | WP_051965226.1 | -

Subsystem: Tyrosine metabolism